A KEGG organism pathway
Organism: Myotis daubentonii (Daubenton's bat) (Eukaryotes > Animals > Mammals > Chiroptera)
Genes are placed on KEGG's reference pathway by orthology. The organism may not use every step.

## Interactions and regulation (reference wiring, genes placed by orthology)
* KIT activates PIK3CB group (PIK3CB, PIK3CA, PIK3CD, PIK3R3, PIK3R1, PIK3R2), GRB2 and STAT3/STAT5B/132218650 [STAT5A].
* GRB2 activates SOS1/SOS2.
* SOS1/SOS2 activates HRAS/KRAS/NRAS.
* HRAS/KRAS/NRAS activates PIK3CB group and BRAF/RAF1/ARAF.
* PIK3CB group is linked to AKT2 group (AKT2, AKT3, AKT1, 132234607 [AKT]) via Phosphatidylinositol-3,4,5-trisphosphate.
* AKT2 group activates CHUK/IKBKB/IKBKG and MTOR by phosphorylation.
* AKT2 group inhibits BAD by phosphorylation.
* CHUK/IKBKB/IKBKG acts indirectly on NFKB1/RELA.
* MTOR activates RPS6KB2/132228678 [RPS6KB]/132228679 [RPS6KB].
* MTOR inhibits EIF4EBP1.
* BRAF/RAF1/ARAF activates MAP2K1/MAP2K2 by phosphorylation.
* MAP2K1/MAP2K2 activates MAPK1/MAPK3 by phosphorylation.
* STAT3/STAT5B/132218650 [STAT5A] induces expression of PIM1 and PIM2.
* FLT3 activates PIK3CB group, GRB2 and STAT3/STAT5B/132218650 [STAT5A].
* FLT3 inhibits CEBPA and SPI1.
* SPI1 has lost its interaction with CD14, 132232699 [ITGAM]/132232700 [ITGAM] and FCGR1A.
* CEBPA has lost its interaction with PER2.
* NRAS activates PIK3CB group and BRAF/RAF1/ARAF.
* KRAS activates PIK3CB group and BRAF/RAF1/ARAF.
* RUNX1 has lost its interaction with CSF1R, MPO and CSF2.
* RUNX1/RUNX1T1 inhibits CEBPA and SPI1.
* RUNX1/RUNX1T1 induces expression of JUP.
* JUP induces expression of CCND1, MYC and PPARD.
* JUP binds TCF7 group (TCF7, TCF7L1, TCF7L2, LEF1).
* SPI1 has lost its interaction with CSF1R.
* RARA/PML induces expression of CCNA1/CCNA2, JUP, RARA/ZBTB16 and MYC.
* RARA/PML inhibits SPI1.
* RARA/PML represses expression of CEBPE and BCL2A1.
* RARA/ZBTB16 induces expression of CCNA1/CCNA2 and JUP.
* RARA/ZBTB16 represses expression of DUSP6.

## Genes
* PIK3CB (132215517): phosphatidylinositol 4,5-bisphosphate 3-kinase catalytic subunit beta isoform isoform X1 [K00922; EC 2.7.1.153]
* PIK3CA (132230128): phosphatidylinositol 4,5-bisphosphate 3-kinase catalytic subunit alpha isoform isoform X1 [K00922; EC 2.7.1.153]
* PIK3CD (132231710): phosphatidylinositol 4,5-bisphosphate 3-kinase catalytic subunit delta isoform isoform X1 [K00922; EC 2.7.1.153]
* BAD (132241476): bcl2-associated agonist of cell death isoform X1 [K02158]
* BCL2A1 (132222976): bcl-2-related protein A1 [K02162]
* NFKB1 (132215694): nuclear factor NF-kappa-B p105 subunit isoform X1 [K02580]
* TCF7 (132235660): transcription factor 7 isoform X1 [K02620]
* PER2 (132238413): period circadian protein 2 [K02633]
* PIK3R3 (132231240): phosphatidylinositol 3-kinase regulatory subunit gamma isoform X1 [K02649]
* PIK3R1 (132233575): phosphatidylinositol 3-kinase regulatory subunit alpha isoform X1 [K02649]
* PIK3R2 (132234815): phosphatidylinositol 3-kinase regulatory subunit beta [K02649]
* HRAS (132241831): GTPase HRas isoform X1 [K02833]
* SOS1 (132213451): son of sevenless homolog 1 isoform X1 [K03099]
* SOS2 (132234986): son of sevenless homolog 2 isoform X1 [K03099]
* GRB2 (132219091): growth factor receptor-bound protein 2 isoform X1 [K04364]
* BRAF (132242840): serine/threonine-protein kinase B-raf isoform X1 [K04365; EC 2.7.11.1]
* RAF1 (132215436): RAF proto-oncogene serine/threonine-protein kinase isoform X1 [K04366; EC 2.7.11.1]
* MAP2K1 (132235370): dual specificity mitogen-activated protein kinase kinase 1 [K04368; EC 2.7.12.2]
* MAP2K2 (132235183): dual specificity mitogen-activated protein kinase kinase 2 isoform X1 [K04369; EC 2.7.12.2]
* MAPK1 (132222289): mitogen-activated protein kinase 1 [K04371; EC 2.7.11.24]
* MAPK3 (132232782): mitogen-activated protein kinase 3 [K04371; EC 2.7.11.24]
* MYC (132219747): myc proto-oncogene protein [K04377]
* CD14 (132235729): monocyte differentiation antigen CD14 [K04391]
* AKT2 (132216889): RAC-beta serine/threonine-protein kinase [K04456; EC 2.7.11.1]
* AKT3 (132222407): RAC-gamma serine/threonine-protein kinase isoform X1 [K04456; EC 2.7.11.1]
* AKT1 (132228444): LOW QUALITY PROTEIN: RAC-alpha serine/threonine-protein kinase [K04456; EC 2.7.11.1]
* 132234607: RAC serine/threonine-protein kinase [K04456; EC 2.7.11.1]
* CHUK (132214229): inhibitor of nuclear factor kappa-B kinase subunit alpha isoform X1 [K04467; EC 2.7.11.10]
* TCF7L1 (132213149): transcription factor 7-like 1 isoform X1 [K04490]
* TCF7L2 (132214342): transcription factor 7-like 2 isoform X1 [K04491]
* LEF1 (132214590): lymphoid enhancer-binding factor 1 isoform X1 [K04492]
* CCND1 (132241301): G1/S-specific cyclin-D1 isoform X1 [K04503]
* PPARD (132237423): peroxisome proliferator-activated receptor delta [K04504]
* 132228678: LOW QUALITY PROTEIN: ribosomal protein S6 kinase beta-2-like [K04688; EC 2.7.11.1]
* 132228679: LOW QUALITY PROTEIN: ribosomal protein S6 kinase beta-2-like [K04688; EC 2.7.11.1]
* RPS6KB2 (132241334): ribosomal protein S6 kinase beta-2 isoform X1 [K04688; EC 2.7.11.1]
* STAT3 (132218651): signal transducer and activator of transcription 3 [K04692]
* PIM1 (132237385): proto-oncogene serine/threonine-protein kinase Pim-1 [K04702; EC 2.7.11.1]
* RELA (132241412): transcription factor p65 isoform X1 [K04735]
* CSF1R (132235845): macrophage colony-stimulating factor 1 receptor [K05090; EC 2.7.10.1]
* KIT (132219013): mast/stem cell growth factor receptor Kit isoform X1 [K05091; EC 2.7.10.1]
* FLT3 (132228127): receptor-type tyrosine-protein kinase FLT3 [K05092; EC 2.7.10.1]
* CSF2 (132234319): granulocyte-macrophage colony-stimulating factor [K05427]
* 132232699: integrin alpha M [K06461]
* 132232700: integrin alpha M [K06461]
* FCGR1A (132220571): high affinity immunoglobulin gamma Fc receptor I isoform X1 [K06498]
* CCNA1 (132228233): cyclin-A [K06627]
* CCNA2 (132234576): cyclin-A [K06627]
* MTOR (132231688): serine/threonine-protein kinase mTOR [K07203; EC 2.7.11.1]
* EIF4EBP1 (132228645): (RefSeq) eukaryotic translation initiation factor 4E-binding protein 1 [K07205]
* IKBKB (132228611): inhibitor of nuclear factor kappa-B kinase subunit beta isoform X1 [K07209; EC 2.7.11.10]
* IKBKG (132224109): NF-kappa-B essential modulator isoform X1 [K07210]
* KRAS (132227384): GTPase KRas isoform X1 [K07827]
* NRAS (132221210): GTPase NRas [K07828]
* RUNX1 (132229853): runt-related transcription factor 1 [K08367]
* RARA (132218971): retinoic acid receptor alpha [K08527]
* PIM2 (132223933): proto-oncogene serine/threonine-protein kinase Pim-2 [K08806; EC 2.7.11.1]
* ARAF (132224643): serine/threonine-protein kinase A-Raf isoform X1 [K08845; EC 2.7.11.1]
* CEBPA (132217053): CCAAT/enhancer binding protein (C/EBP), alpha [K09055]
* SPI1 (132241195): transcription factor PU.1 isoform X1 [K09438]
* CEBPE (132240586): CCAAT/enhancer binding protein (C/EBP), epsilon [K10051]
* RUNX1T1 (132219737): CBFA2/RNUX1 translocation partner 1 [K10053]
* PML (132212147): E3 SUMO-protein ligase PML [K10054; EC 2.3.2.-]
* ZBTB16 (132240535): zinc finger and BTB domain-containing protein 16 [K10055]
* JUP (132218627): junction plakoglobin [K10056]
* MPO (132218410): myeloperoxidase [K10789; EC 1.11.2.2]
* 132218650: signal transducer and activator of transcription 5A [K11223]
* STAT5B (132218652): signal transducer and activator of transcription 5B [K11224]
* DUSP6 (132227996): dual specificity protein phosphatase 6 isoform X1 [K21946; EC 3.1.3.16, 3.1.3.48]

The pathway described above: Acute myeloid leukemia - Myotis daubentonii (Daubenton's bat)
KEGG pathway mdt05221
Class: Human Diseases > Cancer: specific types
